One subsystem of EMBL GEMs Cellulomonas marina CGMCC 4 6945, a genome-scale metabolic model of Cellulomonas marina CGMCC 4 6945: 72 reactions and 71 genes.
The model file names no subsystems; reactions are grouped by the subsystem or pathway that their identifiers have in BiGG, VMH, KEGG or MetaCyc, so a group may be only a fragment of its pathway.

reaction | equation | compartment | EC | gene rule | PMID
2 Phosphoglycolate transport inout via proton symport | H+ [extracellular space] + 2-Phosphoglycolate [extracellular space] ⇌ 2-Phosphoglycolate [cytosol] + H+ [cytosol] | several | - | - | -
3  AMP transport inout via proton symport | 3'-AMP [extracellular space] + H+ [extracellular space] ⇌ H+ [cytosol] + 3'-AMP [cytosol] | several | - | - | -
3  CMP transport in via proton symport | 3'-cmp [extracellular space] + H+ [extracellular space] ⇌ H+ [cytosol] + 3'-cmp [cytosol] | several | - | - | -
Guanosine 3  phsophate transport inout via proton symport | 3'-GMP [extracellular space] + H+ [extracellular space] ⇌ H+ [cytosol] + 3'-GMP [cytosol] | several | - | - | -
3  UMP transport in via proton symport | 3'-UMP [extracellular space] + H+ [extracellular space] ⇌ H+ [cytosol] + 3'-UMP [cytosol] | several | - | - | -
L arabinitol transport via passive diffusion | L Arabinitol [extracellular space] ⇌ L Arabinitol [cytosol] | several | - | - | -
L-arabinose transport via ABC system | ATP [cytosol] + H2O [cytosol] + L-Arabinose [extracellular space] → ADP [cytosol] + L-Arabinose [cytosol] + H+ [cytosol] + Phosphate [cytosol] | several | 3.6.3.17 | WP_090032094.1 or (WP_090030043.1 and WP_090030045.1 and WP_090030453.1) | -
Arbutin transport via PEPPyr PTS | Phosphoenolpyruvate [cytosol] + Arbutin [extracellular space] → Arbutin 6-phosphate [cytosol] + Pyruvate [cytosol] | several | - | - | -
Beta Alanine transport in via proton symport | Beta-Alanine [extracellular space] + H+ [extracellular space] → Beta-Alanine [cytosol] + H+ [cytosol] | several | - | - | -
Cadminum transport out via antiport | Cadmium [cytosol] + H+ [extracellular space] + Potassium [extracellular space] → H+ [cytosol] + Potassium [cytosol] + Cadmium [extracellular space] | several | - | WP_090033048.1 | -
Choline transport via ABC system | ATP [cytosol] + H2O [cytosol] + Choline [extracellular space] → ADP [cytosol] + Choline [cytosol] + H+ [cytosol] + Phosphate [cytosol] | several | - | WP_090029923.1 and WP_090029925.1 and WP_090030420.1 and WP_090030422.1 | -
Citrate transport in via Ni complex | Citrate [extracellular space] + H+ [extracellular space] + Nickel [extracellular space] → Citrate [cytosol] + H+ [cytosol] + Nickel [cytosol] | several | - | - | -
Cobalt (Co+2) transport via diffusion (extracellular to cytoplasm) | Co2+ [cytosol] ⇌ Co2+ [extracellular space] | several | - | WP_090034427.1 | -
Diacetyl transport out via proton antiport | H+ [extracellular space] + Diacetyl [cytosol] → H+ [cytosol] + Diacetyl [extracellular space] | several | - | - | -
D-alanine transport via proton symport | D-Alanine [extracellular space] + H+ [extracellular space] ⇌ D-Alanine [cytosol] + H+ [cytosol] | several | - | WP_090029834.1 | -
Dextrin transport in via proton symport | H+ [extracellular space] + Dextrin [extracellular space] → H+ [cytosol] + Dextrin [cytosol] | several | - | - | -
Iron (II) transport via ABC system | ATP [cytosol] + H2O [cytosol] + Fe2+ [extracellular space] → ADP [cytosol] + Fe2+ [cytosol] + H+ [cytosol] + Phosphate [cytosol] | several | - | WP_090032881.1 | -
Ferric iron uptake, plasma membrane | Fe3+ [extracellular space] → Fe3+ [cytosol] | several | - | WP_090033604.1 and WP_090033606.1 and WP_090033608.1 | -
D-fructose transport via PEP:Pyr PTS | Phosphoenolpyruvate [cytosol] + D-Fructose [extracellular space] → D-Fructose 1-phosphate [cytosol] + Pyruvate [cytosol] | several | - | WP_090032041.1 or (WP_090029962.1 and WP_090032043.1) or (WP_090029962.1 and WP_090032041.1 and WP_090032045.1) | -
D-fructose transport in via proton symport (periplasm) | D-Fructose [periplasm] + H+ [periplasm] → D-Fructose [cytosol] + H+ [cytosol] | several | - | WP_090031713.1 | -
D-glucose transport via ABC system | ATP [cytosol] + H2O [cytosol] + D-Glucose [extracellular space] → ADP [cytosol] + D-Glucose [cytosol] + H+ [cytosol] + Phosphate [cytosol] | several | 3.6.3.17 | WP_090031056.1 and WP_090032825.1 and WP_090033251.1 | -
D gluconate transport via proton symport | H+ [extracellular space] + D Gluconate [extracellular space] → H+ [cytosol] + D Gluconate [cytosol] | several | - | WP_090033135.1 | -
D-gluconate transport via proton symport, reversible | D-Gluconate [extracellular space] + H+ [extracellular space] ⇌ D-Gluconate [cytosol] + H+ [cytosol] | several | - | WP_090033135.1 | -
D-glucose transport via PEP:Pyr PTS | Phosphoenolpyruvate [cytosol] + D-Glucose [extracellular space] → D-Glucose 6-phosphate [cytosol] + Pyruvate [cytosol] | several | - | WP_090029962.1 and WP_090030435.1 and WP_090032045.1 | -
L-glutamine transport via ABC system | ATP [cytosol] + H2O [cytosol] + L-Glutamine [extracellular space] → ADP [cytosol] + L-Glutamine [cytosol] + H+ [cytosol] + Phosphate [cytosol] | several | 3.6.3.21 | WP_090034414.1 and WP_090034416.1 and WP_090034448.1 | -
L-glutamate transport via ABC system | ATP [cytosol] + H2O [cytosol] + L-Glutamate [extracellular space] → ADP [cytosol] + L-Glutamate [cytosol] + H+ [cytosol] + Phosphate [cytosol] | several | 3.6.3.21 | WP_090030972.1 and WP_090032478.1 | -
Glucan transport via ATP transporter | ATP [cytosol] + H2O [cytosol] + Beta-1,3/1,4-glucan (Barley, n=6, Glc beta1->3,4 Glc) [extracellular space] → ADP [cytosol] + H+ [cytosol] + Phosphate [cytosol] + Beta-1,3/1,4-glucan (Barley, n=6, Glc beta1->3,4 Glc) [cytosol] | several | - | - | -
Glucan transport via ATP transporter | ATP [cytosol] + H2O [cytosol] + Beta-1,3/1,4-glucan (Barley, n=4, Glc beta1->3,4 Glc) [extracellular space] → ADP [cytosol] + H+ [cytosol] + Phosphate [cytosol] + Beta-1,3/1,4-glucan (Barley, n=4, Glc beta1->3,4 Glc) [cytosol] | several | - | - | -
Glycine betaine transport via ABC system | ATP [cytosol] + H2O [cytosol] + Glycine betaine [extracellular space] → ADP [cytosol] + Glycine betaine [cytosol] + H+ [cytosol] + Phosphate [cytosol] | several | - | WP_090029923.1 and WP_090029925.1 and WP_090030420.1 and WP_090030422.1 | -
Glycine betaine transport via proton symport, reversible | Glycine betaine [extracellular space] + H+ [extracellular space] ⇌ Glycine betaine [cytosol] + H+ [cytosol] | several | - | WP_090032690.1 | -
Sn-Glycerol 3-phosphate transport via ABC system | ATP [cytosol] + H2O [cytosol] + Glycerol 3-phosphate [extracellular space] → ADP [cytosol] + Glycerol 3-phosphate [cytosol] + H+ [cytosol] + Phosphate [cytosol] | several | 3.6.3.20 | WP_090031056.1 and WP_090032308.1 and WP_090032309.1 and WP_090034149.1 | -
Glycerol transport via uniport (facilitated diffusion) | Glycerol [extracellular space] → Glycerol [cytosol] | several | - | WP_090031317.1 | -
Hexadecanoate transport via proton symport | H+ [periplasm] + Hexadecanoate (n-C16:0) [periplasm] → H+ [cytosol] + Hexadecanoate (n-C16:0) [cytosol] | several | - | WP_090034321.1 | -
Hydroquinone transport inout via proton symport | H+ [extracellular space] + Hydroquinone [extracellular space] ⇌ H+ [cytosol] + Hydroquinone [cytosol] | several | - | - | -
Lactose transport via ABC system (import) | ATP [cytosol] + H2O [cytosol] + Lactose [extracellular space] → ADP [cytosol] + H+ [cytosol] + Lactose [cytosol] + Phosphate [cytosol] | several | - | (WP_090031182.1 and WP_090031184.1 and WP_090031328.1) or (WP_090031375.1 and WP_090034284.1 and WP_090034612.1) | -
L LACt3 | L-Lactate [cytosol] + H+ [extracellular space] → H+ [cytosol] + L-Lactate [extracellular space] | several | - | WP_090033461.1 | -
Laminoribiose transport via ABC-transporter | ATP [cytosol] + H2O [cytosol] + Laminaribiose [extracellular space] → ADP [cytosol] + H+ [cytosol] + Phosphate [cytosol] + Laminaribiose [cytosol] | several | - | - | -
Maltose transport via ABC system | ATP [cytosol] + H2O [cytosol] + Maltose [extracellular space] → ADP [cytosol] + H+ [cytosol] + Maltose [cytosol] + Phosphate [cytosol] | several | 3.6.3.19 | WP_090031056.1 and WP_090032825.1 and WP_090033251.1 | -
MALTHPabc | ATP [cytosol] + H2O [cytosol] + Maltoheptaose [extracellular space] → ADP [cytosol] + H+ [cytosol] + Maltoheptaose [cytosol] + Phosphate [cytosol] | several | - | WP_090031056.1 and WP_090032825.1 and WP_090033251.1 | -
D-mannose transport via PEP:Pyr PTS | Phosphoenolpyruvate [cytosol] + D-Mannose [extracellular space] → D-Mannose 6-phosphate [cytosol] + Pyruvate [cytosol] | several | - | WP_090029962.1 and WP_090032041.1 and WP_090032045.1 | -
L-methionine transport via ABC system | ATP [cytosol] + H2O [cytosol] + L-Methionine [extracellular space] → ADP [cytosol] + H+ [cytosol] + L-Methionine [cytosol] + Phosphate [cytosol] | several | - | WP_090034240.1 and WP_090034242.1 and WP_090034243.1 | -
Magnesium transport in/out via permease (no H+) | Magnesium [extracellular space] → Magnesium [cytosol] | several | - | WP_090034078.1 or WP_090034427.1 | -
Manganese transport in via proton symport | H+ [extracellular space] + Mn2+ [extracellular space] → H+ [cytosol] + Mn2+ [cytosol] | several | - | WP_090032531.1 | -
Sodium proton antiporter (H:NA is 2) | Sodium [cytosol] + 2 H+ [extracellular space] → 2 H+ [cytosol] + Sodium [extracellular space] | several | - | WP_090033280.1 | -
O-antigen unit (O5) translocase | H+ [periplasm] + Undecaprenyl diphosphate galactose-rhamnose-mannose-abequose-acetyl [cytosol] → H+ [cytosol] + Undecaprenyl diphosphate galactose-rhamnose-mannose-abequose-acetyl [periplasm] | several | - | - | -
O-antigen unit (O5) translocase | Undecaprenyl diphosphate galactose-rhamnose-mannose-abequose-acetyl [periplasm] → Undecaprenyl diphosphate galactose-rhamnose-mannose-abequose-acetyl [extracellular space] | several | - | - | -
PACt2r | H+ [extracellular space] + Phenylacetic acid [extracellular space] ⇌ H+ [cytosol] + Phenylacetic acid [cytosol] | several | - | - | -
Phosphate transport via ABC system | ATP [cytosol] + H2O [cytosol] + Phosphate [extracellular space] → ADP [cytosol] + H+ [cytosol] + 2 Phosphate [cytosol] | several | 3.6.3.27 | WP_090031066.1 | -
L-proline transport via ABC system | ATP [cytosol] + H2O [cytosol] + L-Proline [extracellular space] → ADP [cytosol] + H+ [cytosol] + Phosphate [cytosol] + L-Proline [cytosol] | several | - | WP_090029923.1 and WP_090029925.1 and WP_090030420.1 and WP_090030422.1 | -
Putrescine transport via ABC system | ATP [cytosol] + H2O [cytosol] + Putrescine [extracellular space] → ADP [cytosol] + H+ [cytosol] + Phosphate [cytosol] + Putrescine [cytosol] | several | 3.6.3.31 | WP_090030149.1 and WP_090030151.1 and WP_090030153.1 and WP_090030495.1 | -
Raffinose transport in via proton symport | H+ [extracellular space] + Raffinose [extracellular space] → H+ [cytosol] + Raffinose [cytosol] | several | - | - | -
D-ribose transport via ABC system | ATP [cytosol] + H2O [cytosol] + D-Ribose [extracellular space] → ADP [cytosol] + H+ [cytosol] + Phosphate [cytosol] + D-Ribose [cytosol] | several | 3.6.3.17 | WP_090031056.1 and WP_090032825.1 and WP_090033251.1 | -
SKMt2 | H+ [extracellular space] + Shikimate [extracellular space] ⇌ H+ [cytosol] + Shikimate [cytosol] | several | - | WP_090033682.1 | -
Sulfate transport in via proton symport | H+ [extracellular space] + Sulfate [extracellular space] → H+ [cytosol] + Sulfate [cytosol] | several | - | WP_090032475.1 | -
Spermidine transport via ABC system | ATP [cytosol] + H2O [cytosol] + Spermidine [extracellular space] → ADP [cytosol] + H+ [cytosol] + Phosphate [cytosol] + Spermidine [cytosol] | several | 3.6.3.31 | WP_090030149.1 and WP_090030151.1 and WP_090030153.1 and WP_090030495.1 | -
Thiamine transport via ABC system | ATP [cytosol] + H2O [cytosol] + Thiamin [extracellular space] → ADP [cytosol] + H+ [cytosol] + Phosphate [cytosol] + Thiamin [cytosol] | several | - | WP_090032727.1 and WP_090032728.1 and WP_090032858.1 | -
Thymine transport inout via proton symport | H+ [extracellular space] + Thymine [extracellular space] ⇌ H+ [cytosol] + Thymine [cytosol] | several | - | - | -
L threonine reversible transport via proton symport | H+ [extracellular space] + L-Threonine [extracellular space] ⇌ H+ [cytosol] + L-Threonine [cytosol] | several | - | WP_090035162.1 | -
Trehalose  transport via ABC system | ATP [cytosol] + H2O [cytosol] + Trehalose [extracellular space] → ADP [cytosol] + H+ [cytosol] + Phosphate [cytosol] + Trehalose [cytosol] | several | - | WP_090031056.1 and WP_090032825.1 and WP_090033251.1 | -
Uracil transport in via proton symport | H+ [extracellular space] + Uracil [extracellular space] → H+ [cytosol] + Uracil [cytosol] | several | - | WP_090034245.1 | -
Xylotriose ABC transport | ATP [cytosol] + H2O [cytosol] + Xylotriose [extracellular space] → ADP [cytosol] + H+ [cytosol] + Phosphate [cytosol] + Xylotriose [cytosol] | several | - | - | -
D-xylose transport via ABC system | ATP [cytosol] + H2O [cytosol] + D-Xylose [extracellular space] → ADP [cytosol] + H+ [cytosol] + Phosphate [cytosol] + D-Xylose [cytosol] | several | - | (WP_090031056.1 and WP_090032825.1 and WP_090033251.1) or (WP_090034058.1 and WP_090034060.1 and WP_090034062.1) | -
Oligo-xylan ABC transport | ATP [cytosol] + H2O [cytosol] + Xylan (4 backbone units, 1 glcur side chain) [extracellular space] → ADP [cytosol] + H+ [cytosol] + Phosphate [cytosol] + Xylan (4 backbone units, 1 glcur side chain) [cytosol] | several | - | - | -
Xylobiose ABC transport | ATP [cytosol] + H2O [cytosol] + Xylobiose [extracellular space] → ADP [cytosol] + H+ [cytosol] + Phosphate [cytosol] + Xylobiose [cytosol] | several | - | - | -
D-xylose transport in via proton symport | H+ [extracellular space] + D-Xylose [extracellular space] → H+ [cytosol] + D-Xylose [cytosol] | several | - | WP_090033290.1 | -
Zinc transport out via antiport | Zinc [cytosol] + H+ [extracellular space] + Potassium [extracellular space] → H+ [cytosol] + Potassium [cytosol] + Zinc [extracellular space] | several | - | WP_090033048.1 | -
Copper transport via ABC system | ATP [cytosol] + H2O [cytosol] + Cu2+ [extracellular space] → ADP [cytosol] + Cu2+ [cytosol] + H+ [cytosol] + Phosphate [cytosol] | several | 3.6.3.4 | WP_090032767.1 | -
Copper export via ATPase | ATP [cytosol] + Cu2+ [cytosol] + H2O [cytosol] → ADP [cytosol] + H+ [cytosol] + Phosphate [cytosol] + Cu2+ [extracellular space] | several | 3.6.3.4 | WP_090032767.1 or WP_090033213.1 or WP_090035325.1 | -
Formate transport in via proton symport | Formate [extracellular space] + H+ [extracellular space] → Formate [cytosol] + H+ [cytosol] | several | - | WP_090033293.1 | -
Formate transport out via proton antiport | Formate [cytosol] + H+ [extracellular space] → H+ [cytosol] + Formate [extracellular space] | several | - | WP_090033293.1 | -
Nitrite transport in via proton symport, reversible | H+ [extracellular space] + Nitrite [extracellular space] ⇌ H+ [cytosol] + Nitrite [cytosol] | several | - | WP_090031732.1 or WP_090033293.1 | -
Nitrate transport in via nitrite antiport | Nitrite [cytosol] + Nitrate [extracellular space] → Nitrate [cytosol] + Nitrite [extracellular space] | several | - | WP_090032550.1 | -

Subsystem: Transport